# DNA damage response > mismatch repair (MMR) > MSH2-x mismatch repair heterodimer components > component MSH6

Organism: Spirodela polyrhiza
Source: MapMan bin assignment (MapMan store resource 545)

Genes assigned to this bin (1):
- spipo3g0025100

Identifier: 14.7.1.3
Parent bin: DNA damage response > mismatch repair (MMR) > MSH2-x mismatch repair heterodimer components
